One subsystem of EMBL GEMs Halomonas subglaciescola ACAM 12, a genome-scale metabolic model of Halomonas subglaciescola ACAM 12: 37 reactions and 24 genes.
The model file names no subsystems; reactions are grouped by the subsystem or pathway that their identifiers have in BiGG, VMH, KEGG or MetaCyc, so a group may be only a fragment of its pathway.

reaction | equation | compartment | EC | gene rule | PMID
3-deoxy -D-manno-octulosonic -acid 8-phosphate synthase | D-Arabinose 5-phosphate + H2O + Phosphoenolpyruvate => 3-Deoxy-D-manno-octulosonate 8-phosphate + Phosphate | cytosol | 2.5.1.55 | WP_079554145.1 | -
3-deoxy-manno-octulosonate-8-phosphatase | H2O + 3-Deoxy-D-manno-octulosonate 8-phosphate => 3-Deoxy-D-manno-2-octulosonate + Phosphate | cytosol | 3.1.3.45 | WP_079551241.1 | -
3-deoxy-manno-octulosonate cytidylyltransferase | CTP + 3-Deoxy-D-manno-2-octulosonate => CMP-3-deoxy-D-manno-octulosonate + Diphosphate | cytosol | 2.7.7.38 | WP_079551149.1 | -
3-deoxy-D-manno-octulosonic acid transferase | CMP-3-deoxy-D-manno-octulosonate + 2,3,2'3'-Tetrakis(beta-hydroxymyristoyl)-D-glucosaminyl-1,6-beta-D-glucosamine 1,4'-bisphosphate => CMP + H+ + KDO-lipid IV(A) | cytosol | 2.4.99.12 | WP_079553393.1 | -
3-deoxy-D-manno-octulosonic acid transferase | CMP-3-deoxy-D-manno-octulosonate + KDO-lipid IV(A) => CMP + H+ + KDO(2)-lipid IV(A) | cytosol | 2.4.99.13 | WP_079553393.1 | -
Endotoxin Synthesis (lauroyl transferase) | Dodecanoyl-ACP (n-C12:0ACP) + KDO(2)-lipid IV(A) => Acyl carrier protein + KDO(2)-lipid IV(A) with laurate | cytosol | 2.3.1.241 | WP_079552082.1 | -
UDP-N-acetylglucosamine acyltransferase | (R)-3-Hydroxytetradecanoyl-[acyl-carrier protein] + UDP-N-acetyl-D-glucosamine <=> Acyl carrier protein + UDP-3-O-(3-hydroxytetradecanoyl)-N-acetylglucosamine | cytosol | 2.3.1.129 | WP_079552255.1 or (WP_079551125.1 and WP_079552255.1) | -
UDP-3-O-acetylglucosamine deacetylase | H2O + UDP-3-O-(3-hydroxytetradecanoyl)-N-acetylglucosamine => Acetate + UDP-3-O-(3-hydroxytetradecanoyl)-D-glucosamine | cytosol | 3.5.1.108 | WP_079551168.1 | -
UDP-3-O-(3-hydroxymyristoyl)glucosamine acyltransferase | (R)-3-Hydroxytetradecanoyl-[acyl-carrier protein] + UDP-3-O-(3-hydroxytetradecanoyl)-D-glucosamine => Acyl carrier protein + H+ + UDP-2,3-bis(3-hydroxytetradecanoyl)glucosamine | cytosol | 2.3.1.191 | WP_079552259.1 | -
Lipid A disaccaride synthase | 2,3-Bis(3-hydroxytetradecanoyl)-beta-D-glucosaminyl 1-phosphate + UDP-2,3-bis(3-hydroxytetradecanoyl)glucosamine => H+ + Lipid A Disaccharide + UDP | cytosol | 2.4.1.182 | WP_079552253.1 | -
Tetraacyldisaccharide 4'kinase | ATP + Lipid A Disaccharide => ADP + H+ + 2,3,2'3'-Tetrakis(beta-hydroxymyristoyl)-D-glucosaminyl-1,6-beta-D-glucosamine 1,4'-bisphosphate | cytosol | 2.7.1.130 | WP_079551153.1 | -
UDP-sugar hydrolase | H2O + UDP-2,3-bis(3-hydroxytetradecanoyl)glucosamine => 2 H+ + 2,3-Bis(3-hydroxytetradecanoyl)-beta-D-glucosaminyl 1-phosphate + UMP | cytosol | 3.6.1.54 | WP_079550904.1 | -
Endotoxin Synthesis (myristoyl transferase) | KDO(2)-lipid IV(A) with laurate + Myristoyl-ACP (n-C14:0ACP) => Acyl carrier protein + KDO(2)-lipid (A) | cytosol | 2.3.1.243 | - | -
Heptosyltransferase I (LPS core synthesis) | ADP-L-glycero-D-manno-heptose + KDO(2)-lipid (A) => ADP + H+ + Heptosyl-kdo2-lipidA | cytosol | 2.4 | - | -
Heptosyltransferase II (LPS core synthesis) | ADP-L-glycero-D-manno-heptose + Heptosyl-kdo2-lipidA => ADP + H+ + Heptosyl-heptosyl-kdo2-lipidA | cytosol | 2 | WP_079553318.1 or WP_079553389.1 | -
Glucosyltransferase (LPS core synthesis) (glucosyl-(1->4Hep1)-heptosyl-(1->3)-heptosyl-(1->5)-kdo2-lipidA) | Heptosyl-heptosyl-kdo2-lipidA + UDPglucose => H+ + UDP + Glucosyl-heptosyl-heptosyl-kdo2-lipidA | cytosol | - | WP_079553381.1 | -
Heptosyltransferase (LPS core synthesis) (heptosyl-(1->3Hep2)-glucosyl-(1->4Hep1)-heptosyl-(1->3)-heptosyl-(1->5)-kdo2-lipidA) | ADP-L-glycero-D-manno-heptose + Glucosyl-heptosyl-heptosyl-kdo2-lipidA => ADP + H+ + Heptosyl-glucosyl-heptosyl-heptosyl-kdo2-lipidA | cytosol | - | - | -
Geobacter metallireucens modelified lipid A transport via ABC system (periplasm) | ATP [cytosol] + H2O [cytosol] + Heptosyl-glucosyl-heptosyl-heptosyl-kdo2-lipidA [cytosol] => ADP [cytosol] + H+ [cytosol] + Phosphate [cytosol] + Heptosyl-glucosyl-heptosyl-heptosyl-kdo2-lipidA [periplasm] | several | - | WP_079551955.1 | -
4-amino-4-deoxy-L-arabinotransferase (LPS lipid A modification, periplasmic face of membrane)) | Undecaprenyl phosphate-4-amino-4-deoxy-L-arabinose + Heptosyl-glucosyl-heptosyl-heptosyl-kdo2-lipidA => Undecaprenyl phosphate + 4-Amino-4-deoxy-L-arabinose modified core oligosaccharide lipid A (G. metallireducens, variant 1) | periplasm | - | - | -
G. metallireducens core lipid A transport via ABC system (periplasm to extracellular) | ATP [cytosol] + H2O [cytosol] + 4-Amino-4-deoxy-L-arabinose modified core oligosaccharide lipid A (G. metallireducens, variant 1) [periplasm] => ADP [cytosol] + H+ [cytosol] + Phosphate [cytosol] + 4-Amino-4-deoxy-L-arabinose modified core oligosaccharide lipid A (G. metallireducens, variant 1) [extracellular space] | several | - | - | -
Undecaprenyl phosphate transport (cytoplasm to periplasm) | Undecaprenyl phosphate [periplasm] => Undecaprenyl phosphate [cytosol] | several | - | - | -
Lipid A transport via ABC system (periplasm) | ATP [cytosol] + H2O [cytosol] + KDO(2)-lipid (A) [cytosol] => ADP [cytosol] + H+ [cytosol] + Phosphate [cytosol] + KDO(2)-lipid (A) [periplasm] | several | - | WP_079551955.1 or WP_079553356.1 | -
Phosphoethanolamine transferase (c-C16:1) | KDO(2)-lipid (A) + Phosphatidylethanolamine (dihexadec-9enoyl, n-C16:1) => 1,2-Diacyl-sn-glycerol (dihexadec-9-enoyl, n-C16:1) + Phosphoethanolamine KDO(2)-lipid (A) | periplasm | - | WP_079554599.1 | -
Phosphoethanolamine lipid A transport via ABC system (periplasm to extracellular) | ATP [cytosol] + H2O [cytosol] + Phosphoethanolamine KDO(2)-lipid (A) [periplasm] => ADP [cytosol] + H+ [cytosol] + Phosphate [cytosol] + Phosphoethanolamine KDO(2)-lipid (A) [extracellular space] | several | - | - | -
Phosphoethanolamine transferase (c-C16:1) | KDO(2)-lipid (A) + Phosphatidylethanolamine (dioctadec-11-enoyl, n-C18:1) => 1,2-Diacyl-sn-glycerol (dioctadec-11-enoyl, n-C18:1) + Phosphoethanolamine KDO(2)-lipid (A) | periplasm | - | WP_079554599.1 | -
Endotoxin Synthesis (palmitoleoyl ACP) | Cis-hexadec-9-enoyl-[acyl-carrier protein] (n-C16:1) + KDO(2)-lipid IV(A) => Acyl carrier protein + KDO(2)-lipid IV(A) with palmitoleoyl | cytosol | - | WP_079552082.1 | -
Endotoxin Synthesis (myristoyl transferase) | KDO(2)-lipid IV(A) with palmitoleoyl + Myristoyl-ACP (n-C14:0ACP) => Acyl carrier protein + Cold adapted KDO(2)-lipid (A) | cytosol | - | - | -
Lipid (cold) A transport via ABC system (periplasm) | ATP [cytosol] + H2O [cytosol] + Cold adapted KDO(2)-lipid (A) [cytosol] => ADP [cytosol] + H+ [cytosol] + Phosphate [cytosol] + Cold adapted KDO(2)-lipid (A) [periplasm] | several | - | WP_079553356.1 | -
Cold lipid A transport via vector (periplasm to extracellular) | Cold adapted KDO(2)-lipid (A) [periplasm] => Cold adapted KDO(2)-lipid (A) [extracellular space] | several | - | - | -
Sedoheptulose 7-phosphate isomerase | Sedoheptulose 7-phosphate => D-Glycero-D-manno-heptose 7-phosphate | cytosol | 5.3.1.28 | WP_079551200.1 or WP_079552106.1 | -
D-glycero-D-manno-heptose 7-phosphate kinase | ATP + D-Glycero-D-manno-heptose 7-phosphate => ADP + D-Glycero-D-manno-heptose 1,7-bisphosphate + H+ | cytosol | - | WP_079553391.1 or WP_079554049.1 | -
D-glycero-D-manno-heptose 1,7-bisphosphate phosphatase | D-Glycero-D-manno-heptose 1,7-bisphosphate + H2O => D-Glycero-D-manno-heptose 1-phosphate + Phosphate | cytosol | - | - | -
D-glycero-D-manno-hepose 1-phosphate adenyltransferase | ATP + D-Glycero-D-manno-heptose 1-phosphate + H+ => ADP-D-glycero-D-manno-heptose + Diphosphate | cytosol | 2.7.7.70 | WP_079553391.1 or WP_079554049.1 | -
ADP-D-glycero-D-manno-heptose epimerase | ADP-D-glycero-D-manno-heptose => ADP-L-glycero-D-manno-heptose | cytosol | 5.1.3.20 | WP_079553316.1 or WP_079554490.1 | -
UDP-glucuronate C-4'' decarboxylase | NAD+ + UDP-D-glucuronate => CO2 + NADH + UDP-4-keto-pyranose | cytosol | 1.1.1.305 | - | -
UDP-4''-ketopentose:UDP-4-amino-4-deoxy-L-arabinose aminotransferase | L-Glutamate + UDP-4-keto-pyranose <=> 2-Oxoglutarate + Uridine 5''-diphospho-{beta}-4-deoxy-4-amino-L-arabinose | cytosol | 2.6.1.87 | - | -
Transport (cytoplasm to periplasm) | Undecaprenyl phosphate-4-amino-4-deoxy-L-arabinose [cytosol] => Undecaprenyl phosphate-4-amino-4-deoxy-L-arabinose [periplasm] | several | - | - | -

Subsystem: Lipopolysaccharide Biosynthesis / Recycling